Protein translocation > nucleus > nucleocytoplasmic transport > RAN GTPase cycle > Ran-activating protein (Ran-GAP)
Arabidopsis thaliana, MapMan bin assignment (MapMan store resource 532)

Identifier: 23.5.2.3.2
Parent bin: Protein translocation > nucleus > nucleocytoplasmic transport > RAN GTPase cycle

Genes assigned to this bin (2):
- RANGAP1 (RAN GTPase activating protein 1)
- RANGAP2 (RAN GTPase activating protein 2)
